Siroheme biosynthesis in Asticcacaulis benevestitus DSM 16100 = ATCC BAA-896

Class: Porphyrin-containing compound metabolism. Proteins placed by automatic annotation (unreviewed entries).

Sub-pathway: sirohydrochlorin from precorrin-2
Step 1 of 1: precorrin-2 dehydrogenase (EC 1.3.1.76). Genes: ABENE_06110 (V4PHQ5)
  precorrin-2 + NAD(+) = sirohydrochlorin + NADH + 2 H(+) [RHEA:15613]
